External stimuli response > pathogen > effector-triggered immunity (ETI) network > RIN4-RPM1 immune signalling > regulatory protein (GCN4) of RIN4 activity
Marchantia polymorpha, MapMan bin assignment (MapMan store resource 538)

Identifier: 26.9.2.2.4
Parent bin: External stimuli response > pathogen > effector-triggered immunity (ETI) network > RIN4-RPM1 immune signalling

Genes assigned to this bin (1):
- mapoly0122s0045
